# Mycolic acid biosynthesis - Pendulispora brunnea
KEGG pathway pbru00074
Organism: Pendulispora brunnea (Prokaryotes > Bacteria > Myxococcota > Pendulispora)
The steps and any description are KEGG's general ones. This genome's genes are matched to them by orthology.
Only part of this genome's gene assignments is listed here.
Class: Metabolism > Lipid metabolism

Mycolic acids are alpha-alkyl, beta-hydroxy long-chain fatty acids, which are essential components of the cell walls of mycobacteria and related bacteria such as Nocardia and Rhodococcus. The structures of mycolic acids are composed of a meromycolic chain and an alpha-branch. Functional groups and carbon chain lengths vary depending on the genus, species and strain levels of bacteria. Corynebacteria also synthesize mycolic acids, called corynomycolic acids, which are shorter and less modified than mycobacterial mycolic acids. In mycobacteria, the biosynthetic pathway starts with de novo synthesis and elongation of fatty acids by FAS I and FAS II, respectively. FAS II products undergo further elongation, desaturation and modification to produce meromycolic acids, while carboxylation of very-long-chain acyl-CoA further elongated by FAS I yields carboxyacyl-CoA (alpha-branch). Mycolic beta-ketoester formed by condensation of the activated meromycolic chain and the carboxylated acyl chain, upon reduction, leads to the mature mycolate, TMM (trehalose monomycolate). Mycolyltransferase (Ag85) then catalyzes the transfer of a mycolate from TMM to the cell wall arabinogalactan and to other TMMs to form mAGP and TDM (trehalose dimycolate), respectively.

Reactions
  Malonyl-CoA + Acyl-carrier protein => Malonyl-[acyl-carrier protein]. Malonyl-CoA + Acyl-carrier protein <=> CoA + Malonyl-[acyl-carrier protein] (R01626, EC 2.3.1.39). Catalysed by [acyl-carrier-protein] S-malonyltransferase: fabD (LZC95_12560).
  Apo-[acyl-carrier protein] => Acyl-carrier protein. CoA + Apo-[acyl-carrier protein] <=> Adenosine 3',5'-bisphosphate + Acyl-carrier protein (R01625, EC 2.7.8.7). Catalysed by enterobactin synthetase component D / holo-[acyl-carrier protein] synthase: LZC95_05460.
